MapMan bin: Protein modification > phosphorylation > protein serine/threonine phosphatase superfamily > PPP Fe-Zn-dependent phosphatase families > PP4-class phosphatase complex > catalytic component PP4c
Species: Quercus lobata
Database: MapMan bin assignment (PLAZA 5.0)
Identifier: 18.4.25.1.3.1
Parent bin: Protein modification > phosphorylation > protein serine/threonine phosphatase superfamily > PPP Fe-Zn-dependent phosphatase families > PP4-class phosphatase complex

Genes assigned to this bin (1):
- LOC115955812 (serine/threonine-protein phosphatase PP-X isozyme 2)
